Pyridoxal 5'-phosphate biosynthesis

Organism: Sorghum bicolor
Source: Plant Reactome R-SBI-1119594; GO: pyridoxal 5'-phosphate biosynthetic process (GO:0042823)

Inferred computationally, by protein orthology, from the curated rice pathway; names of forms and residue numbers follow that pathway's proteins.

Parent pathway: Cofactor biosyntheses

Steps (the source gives no order):

Step 1. 1-deoxy-D-xylulose-5-phosphate synthase
Equation: D-glyceraldehyde-3-phosphate + PYR -> 1-deoxy-D-xylulose 5-phosphate + CO2
Location: cytosol
Catalysed by: 1-deoxy-D-xylulose-5-phosphate synthase, 1-deoxy-D-xylulose-5-phosphate synthase activity (EC 2.2.1.7)
Where:
  D-glyceraldehyde-3-phosphate = glyceraldehyde 3-phosphate
  PYR = pyruvate
  1-deoxy-D-xylulose-5-phosphate synthase = any of LOC8085126, Homologues of transketolase (LOC_OS07G09190.1), LOC8070720
  Homologues of transketolase (LOC_OS07G09190.1) = any of LOC8063650, LOC8063654
Leads on, in another pathway, to: 2-C-methyl-D-erythritol-4-phosphate+NADP+->1-deoxy-D-xylulose 5-phosphate+NADPH (in Methylerythritol phosphate pathway)

Step 2. pyridoxal 5'-phosphate synthase
Equation: PDXP + O2 -> H2O2 + PXLP
Location: cytosol
Catalysed by: pyridoxal 5'-phosphate synthase, pyridoxamine phosphate oxidase activity (EC 1.4.3.5)
Where:
  PDXP = pyridoxine 5'-phosphate
  PXLP = pyridoxal 5'-phosphate(2-)
  pyridoxal 5'-phosphate synthase = any of LOC8059481, LOC8074630

Participating genes (6): LOC8059481, LOC8063650, LOC8063654, LOC8070720, LOC8074630, LOC8085126